matairesinol biosynthesis

Organism: Manihot esculenta
Source: CassavaCyc table of unknown date (computationally predicted pathway/genome database)

Reactions in order:
1. 2 coniferyl alcohol + hydrogen peroxide => 2 coniferyl alcohol radical + 2 H2O (EC 1.11.1.7; RXN-17352)
   no enzyme is linked to this step in the database
2. 4 coniferyl alcohol + dioxygen => 4 coniferyl alcohol radical + 2 H2O (EC 1.10.3.2; RXN-17351)
   no enzyme is linked to this step in the database
3. 2 coniferyl alcohol radical => (+)-pinoresinol (EC 1.10.3.-; RXN-8677)
   enzyme: (+)-pinoresinol-forming dirigent protein, encoded by Manes.01G050700
   follows step 1
4. H+ + (+)-pinoresinol + NADPH => (+)-lariciresinol + NADP+ (EC 1.23.1.1; RXN-8678)
   enzyme: (+)-pinoresinol reductase, encoded by Manes.15G185300, Manes.17G008900, Manes.17G009000, Manes.17G009100
5. (+)-lariciresinol + NADPH + H+ => (-)-secoisolariciresinol + NADP+ (EC 1.23.1.2; RXN-8679)
   enzyme: (+)-lariciresinol lyase, encoded by Manes.17G008900, Manes.17G009000
6. (-)-secoisolariciresinol + NAD+ => H+ + (3R,4R)-3,4-bis(4-hydroxy-3-methoxybenzyl)tetrahydro-2-furanol + NADH (EC 1.1.1; RXN-8680)
   enzyme: (-)-secoisolariciresinol dehydrogenase, encoded by Manes.01G213300, Manes.01G213400, Manes.07G051200, Manes.07G051300, Manes.07G051800, Manes.07G051900, Manes.07G052000, Manes.07G052100, Manes.08G029700, Manes.08G029900, Manes.08G030000, Manes.08G030100, Manes.08G030200, Manes.08G030300, Manes.08G034800, Manes.08G034900, Manes.08G035000, Manes.09G043900, Manes.09G044000, Manes.09G044100, Manes.09G049800, Manes.09G049900, Manes.09G050000, Manes.09G050100, Manes.09G050300, Manes.09G050400, Manes.09G050500, Manes.09G050600
7. (3R,4R)-3,4-bis(4-hydroxy-3-methoxybenzyl)tetrahydro-2-furanol + NAD+ => H+ + (-)-matairesinol + NADH (EC 1.1.1.-; RXN-8681)
   enzyme: (-)-lactol dehydrogenase, encoded by Manes.01G213300, Manes.01G213400, Manes.07G051200, Manes.07G051300, Manes.07G051800, Manes.07G051900, Manes.07G052000, Manes.07G052100, Manes.08G029700, Manes.08G029900, Manes.08G030000, Manes.08G030100, Manes.08G030200, Manes.08G030300, Manes.08G034800, Manes.08G034900, Manes.08G035000, Manes.09G043900, Manes.09G044000, Manes.09G044100, Manes.09G049800, Manes.09G049900, Manes.09G050000, Manes.09G050100, Manes.09G050300, Manes.09G050400, Manes.09G050500, Manes.09G050600
8. 2 coniferyl alcohol radical => (-)-pinoresinol (RXN-17353)
   no enzyme is linked to this step in the database
   follows step 2, 1
9. (-)-pinoresinol + NADPH + H+ => (-)-lariciresinol + NADP+ (EC 1.23.1.3; RXN-8683)
   no enzyme is linked to this step in the database
10. (-)-lariciresinol + NADPH + H+ => (+)-secoisolariciresinol + NADP+ (EC 1.23.1.4; RXN-8684)
   enzyme: (+)-pinoresinol/(-)-lariciresinol reductase, encoded by Manes.15G185300, Manes.17G009100

Genes (33): Manes.01G050700, Manes.15G185300, Manes.17G008900, Manes.17G009000, Manes.17G009100, Manes.01G213300, Manes.01G213400, Manes.07G051200, Manes.07G051300, Manes.07G051800, Manes.07G051900, Manes.07G052000, Manes.07G052100, Manes.08G029700, Manes.08G029900, Manes.08G030000, Manes.08G030100, Manes.08G030200, Manes.08G030300, Manes.08G034800, Manes.08G034900, Manes.08G035000, Manes.09G043900, Manes.09G044000, Manes.09G044100, Manes.09G049800, Manes.09G049900, Manes.09G050000, Manes.09G050100, Manes.09G050300, Manes.09G050400, Manes.09G050500, Manes.09G050600

Identifier: PWY-5466
Pathway class: Lignan Biosynthesis
Linked pathways: (+)-pinoresinol -> sesamin biosynthesis; coniferyl alcohol -> phenylpropanoid biosynthesis
Evidence in the reference record: computational

Summary (from the reference record of this pathway):
General background: Lignans are a group of dimeric and/or oligomeric plant natural compounds of phenylpropanoid origin. They represent a structurally highly diverse compound class that is characterized by a 8,8'-linkage found in the C6-C3 dimers of coniferyl alcohol or other cinnamoyl alcohols although other interunit linkages (e.g. 8-5', 8-O-4) may also occur. Lignans and lignins are biosynthesized in two major branches which descend from the phenylpropanoid pathway. During the conquest of land this pathway has been substantially advanced with consequences for derivative biosyntheses such as for lignins/lignans, hydrolyzable and condensed tannins and flavonoids. Lignans are widespread among the plant kingdom but have not been found in aquatic plants such as algae indicating their crucial contribution to adaptation and fitness of terrestrial plants [PMID 11423139]. The structural biopolymers lignins and lignans accomplish different tasks in plants, lignins are involved in structural support and lignans have been attributed to protection and defense as their primary physiological functions. Taken together lignins and lignans count for about 30% of carbon in vascular plants. Beside their recognized functions as defense compounds in plants some lignans have attracted the attention of scientists because of their application in medicine and human health. Lignans possess most effective health protective and curative properties and have been employed as antioxidants [PMID 14995053], anti-carcinogenic agents [PMID 10800470] [PMID 16311631] and phytoestrogens [PMID 15377220]. Lignans can be subdivided into several structural subfamilies. The matairesinol pathway is an excellent example for a pathway that not only contains several types of lignans but also gives rise to other lignan subfamilies. (+)-pinoresinol (a furofuran) is sequentially converted to (+)-lariciresinol (a benzylaryltetrahydrofuran), (-)-secoisolariciresinol (a dibenzylbutane) and (-)-matairesinol (a dibenzylbutyrolactone) which is an intermediate in the biosynthetic route towards podophyllotoxin (an aryltetrahydronaphthalene) (compare 6-methoxypodophyllotoxin biosynthesis). About the pathway: Most lignans are optically active which results from the stereo-specific linkage that builds the various dimers. The unique protein that mediates the regio- and stereospecificity of bimolecular phenoxy radical coupling to generate oligomeric lignans and polymeric lignins has been identified and characterized [PMID 8994027]. It could be demonstrated that this protein forms a multigene family in plants [PMID 12359517] which are not limited to the formation of lignans but has been found to be involved in other biosyntheses of various phenolics employing corresponding radicals. The protein named 'dirigent protein' (DP) does not express any catalytic activity and serves only to bind and orientate the coniferyl alcohol-derived free radicals [PMID 10859176] [PMID 16023845]. The first step of the biosynthesis therefore includes two proteins, one enzyme which may be a unspecific oxidase and/or laccase and the dirigent protein mediating the radical-radical coupling with two coniferyl alcohol radical substrates [PMID 12135368] [PMID 14992596]. Two distinct enzyme classes of (+)-pinoresinol/(+)-lariciresinol reductase (PLR) have been identified that catalyze the second step in the matairesinol biosynthesis. Those enzymes are bifunctional and catalyze the enantioselective reduction of (+)-pinoresinol and (+)-lariciresinol towards (-)-secoisolaricinol as discovered in Forsythia [PMID 8910615] - left branch of the pathway- or engenders the formation of the opposite enantiomer (+)-secoisolariciresinol from (-)-pinoresinol and (-)-lariciresinol intermediates as demonstrated in western red cedar [PMID 9872995] - right branch of the pathway. Those enantiospecific enzymes have also been found in different species of the same genus [PMID 15949826]. Another bifunctional enzyme, i.e. (-)-secoisolariciresinol dehydrogenase (SDH) affords the formation of (-)-matairesinol [PMID 2037574] via the stable intermediate (-)-lactol [PMID 11278426]. The reaction mechanism was investigated in detail by means of the crystallized protein and it was shown that a catalytic triad with a strictly conserved tyrosine residue [PMID 15653677] was essential for catalytic activity [PMID 16493463].
